CMP-3-deoxy-D-manno-octulosonate biosynthesis in Oceanibaculum pacificum

Class: Nucleotide-sugar biosynthesis. Proteins placed by automatic annotation (unreviewed entries).

Sub-pathway: CMP-3-deoxy-D-manno-octulosonate from 3-deoxy-D-manno-octulosonate and CTP
Step 1 of 1: 3-deoxy-manno-octulosonate cytidylyltransferase (EC 2.7.7.38). Genes: kdsB (AUP43_08565, A0A154W3X3)
  3-deoxy-alpha-D-manno-oct-2-ulosonate + CTP = CMP-3-deoxy-beta-D-manno-octulosonate + diphosphate [RHEA:23448]
